pAo_NRRL_5592 (panAsp-GEM): Glycolysis/gluconeogenesis
Organism: Aspergillus oryzae
21 reactions and 34 genes.

- ATP + oxaloacetate → ADP + CO2 + phosphoenolpyruvate in the cytoplasm. Phosphoenolpyruvate carboxykinase (ATP) (EC 4.1.1.49), encoded by cluster_5202.
- 2-phospho-D-glycerate ⇌ H2O + phosphoenolpyruvate in the cytoplasm. Enolase (EC 4.2.1.11), encoded by cluster_9730.
- ADP + phosphoenolpyruvate → ATP + pyruvate in the cytoplasm. Pyruvate kinase (EC 2.7.1.40), encoded by cluster_5469.
- ethanol + NADP(+) ⇌ acetaldehyde + NADPH in the cytoplasm. NADP-dependent alcohol dehydrogenase (EC 1.1.1.2), encoded by cluster_11667 or cluster_1855.
- ethanol + NAD(+) ⇌ acetaldehyde + NADH in the cytoplasm. NAD-dependent alcohol dehydrogenase (EC 1.1.1.1), encoded by cluster_2497 or cluster_3742 or cluster_5076 or cluster_9989.
- ethanol + NAD(+) ⇌ acetaldehyde + NADH in the mitochondrion. NAD-dependent alcohol dehydrogenase (EC 1.1.1.1), encoded by cluster_2497 or cluster_3742 or cluster_5076 or cluster_9989.
- CoA + NAD(+) + pyruvate → acetyl-CoA + CO2 + NADH in the mitochondrion. Pyruvate dehydrogenase complex (EC 1.2.4.1, 2.3.1.12, 1.8.1.4), encoded by cluster_9737 and cluster_8646 and cluster_12909 and cluster_7913 and cluster_9737 and cluster_11292.
- ATP + alpha-D-glucose → ADP + alpha-D-glucose 6-phosphate in the cytoplasm. Hexokinase (EC 2.7.1.1), encoded by cluster_2990 or cluster_3368 or cluster_3971 or cluster_5714 or cluster_7071.
- alpha-D-glucose 6-phosphate + H2O → alpha-D-glucose + phosphate in the cytoplasm. Glucose-6-phosphatase (EC 3.1.3.9), encoded by cluster_7466.
- alpha-D-glucose 6-phosphate ⇌ beta-D-fructofuranose 6-phosphate in the cytoplasm. Glucose-6-phosphate isomerase (EC 5.3.1.9), encoded by cluster_6966.
- beta-D-glucose 6-phosphate ⇌ beta-D-fructofuranose 6-phosphate in the cytoplasm. Glucose-6-phosphate isomerase (EC 5.3.1.9), encoded by cluster_6966.
- ATP + beta-D-fructofuranose 6-phosphate → ADP + beta-D-fructofuranose 1,6-bisphosphate in the cytoplasm. Phosphofructokinase (EC 2.7.1.11), encoded by cluster_3556.
- beta-D-fructofuranose 1,6-bisphosphate ⇌ D-glyceraldehyde 3-phosphate + glycerone phosphate in the cytoplasm. Fructose-bisphosphate aldolase (EC 4.1.2.13), encoded by cluster_13867 or cluster_9684.
- glycerone phosphate ⇌ D-glyceraldehyde 3-phosphate in the cytoplasm. Triosephosphate isomerase (EC 5.3.1.1), encoded by cluster_13970 or cluster_14095.
- NAD(+) + phosphate + D-glyceraldehyde 3-phosphate ⇌ 3-phospho-D-glyceroyl phosphate + NADH in the cytoplasm. Glyceraldehyde-3-phosphate dehydrogenase (EC 1.2.1.12), encoded by cluster_3474 or cluster_4778.
- 3-phospho-D-glyceroyl phosphate + ADP ⇌ 3-phospho-D-glycerate + ATP in the cytoplasm. Phosphoglycerate kinase (EC 2.7.2.3), encoded by cluster_9751.
- 3-phospho-D-glycerate ⇌ 2-phospho-D-glycerate in the cytoplasm. Phosphoglycerate mutase (EC 5.4.2.1), encoded by cluster_13732 or cluster_7744 or cluster_8557.
- beta-D-fructofuranose 1,6-bisphosphate + H2O → beta-D-fructofuranose 6-phosphate + phosphate in the cytoplasm. Fructose-1,6-bisphosphatase (EC 3.1.3.11), encoded by cluster_11963.
- alpha-D-glucose 6-phosphate ⇌ beta-D-glucose 6-phosphate in the cytoplasm. Glucose-6-phosphate isomerase (EC 5.3.1.9), encoded by cluster_6966.
- beta-D-glucose 6-phosphate + H2O → beta-D-glucose + phosphate in the cytoplasm. Glucose-6-phosphatase (EC 3.1.3.9), encoded by cluster_7466.
- ATP + beta-D-glucose → ADP + beta-D-glucose 6-phosphate in the cytoplasm. Glucokinase (EC 2.7.1.2), encoded by cluster_8389.

Genes: cluster_2990, cluster_3368, cluster_3971, cluster_5714, cluster_7071, cluster_8389, cluster_7466, cluster_6966, cluster_3556, cluster_13867, cluster_9684, cluster_13970, cluster_14095, cluster_3474, cluster_4778, cluster_9751, cluster_13732, cluster_7744, cluster_8557, cluster_9730, cluster_5469, cluster_11963, cluster_5202, cluster_11667, cluster_1855, cluster_2497, cluster_3742, cluster_5076, cluster_9989, cluster_9737, cluster_8646, cluster_12909, cluster_7913, cluster_11292